MapMan bin: Vesicle trafficking > post-Golgi trafficking > vesicle tethering > Golgin-mediated tethering > golgin (GC5/TMF)
Species: Petunia axillaris
Database: MapMan bin assignment (PLAZA 5.0)
Identifier: 22.3.4.10.6
Parent bin: Vesicle trafficking > post-Golgi trafficking > vesicle tethering > Golgin-mediated tethering

Genes assigned to this bin (1):
- Peaxi162Scf00207g01030
